A KEGG organism pathway
Organism: Shewanella khirikhana (Prokaryotes > Bacteria > other Gammaproteobacteria > Shewanella)
The steps and any description are KEGG's general ones. This genome's genes are matched to them by orthology.

Reactions:
  3-Oxo-OPC8-CoA => OPC6-CoA. OPC6-CoA + Acetyl-CoA <=> CoA + 3-Oxo-OPC8-CoA (R07891, EC 2.3.1.16). Catalysed by acetyl-CoA acyltransferase: fadI (STH12_01905), fadA (STH12_03683).
  3-Oxo-OPC6-CoA => OPC4-CoA. OPC4-CoA + Acetyl-CoA <=> CoA + 3-Oxo-OPC6-CoA (R07895, EC 2.3.1.16). Catalysed by acetyl-CoA acyltransferase: fadI, fadA.
  3-Oxo-OPC4-CoA => (+)-7-Isojasmonic acid CoA. (+)-7-Isojasmonic acid CoA + Acetyl-CoA <=> CoA + 3-Oxo-OPC4-CoA (R07899, EC 2.3.1.16). Catalysed by acetyl-CoA acyltransferase: fadI, fadA.
  Phosphatidylcholine => (9Z,12Z,15Z)-Octadecatrienoic acid. Phosphatidylcholine + H2O <=> 1-Acyl-sn-glycero-3-phosphocholine + (9Z,12Z,15Z)-Octadecatrienoic acid (R07859, EC 3.1.1.4). Catalysed by phospholipase A1/A2: pldA (STH12_02769).
  Phosphatidylcholine => (9Z,12Z,15Z)-Octadecatrienoic acid. Phosphatidylcholine + H2O <=> 2-Acyl-sn-glycero-3-phosphocholine + (9Z,12Z,15Z)-Octadecatrienoic acid (R07860, EC 3.1.1.32). Catalysed by phospholipase A1/A2: pldA.

The pathway described above: alpha-Linolenic acid metabolism - Shewanella khirikhana
KEGG pathway skh00592
Class: Metabolism > Lipid metabolism
